Cellular respiration > oxidative phosphorylation > NADH dehydrogenase complex > non-core modules > alpha subcomplex > component NDUFA6
Salvia bowleyana, MapMan bin assignment (PLAZA 5.0)

Identifier: 2.4.1.4.1.5
Parent bin: Cellular respiration > oxidative phosphorylation > NADH dehydrogenase complex > non-core modules > alpha subcomplex

Genes assigned to this bin (1):
- SalBow5G1163
